tRNA modification in Claveliimonas bilis c-25

Genome GCF_020892095.1 (Clostridia); 34 of 67 orthologous groups present.

- DusA, tRNA-dihydrouridine synthase (COG0042; EC 1.3.1.91): EUBC25_RS06250 (WP_230107308.1, 318 aa), EUBC25_RS12285 (WP_230105772.1, 319 aa)
  (1) 5,6-dihydrouridine(20) in tRNA + NADP(+) = uridine(20) in tRNA + NADPH + H(+). (2) 5,6-dihydrouridine(20) in tRNA + NAD(+) = uridine(20) in tRNA + NADH + H(+)
- MiaA, tRNA A37 N6-isopentenylltransferase MiaA (COG0324; EC 2.5.1.75): EUBC25_RS14460 (WP_230106168.1, 309 aa)
  adenosine(37) in tRNA + dimethylallyl diphosphate = N(6)-dimethylallyladenosine(37) in tRNA + diphosphate
- MiaB, tRNA A37 methylthiotransferase MiaB (COG0621; EC 2.8.4.3): EUBC25_RS00485 (WP_230106307.1, 441 aa), EUBC25_RS11915 (WP_230105701.1, 433 aa), EUBC25_RS14495 (WP_230106172.1, 480 aa)
  N(6)-dimethylallyladenosine(37) in tRNA + (sulfur carrier)-SH + AH2 + 2 S-adenosyl-L-methionine = 2-methylsulfanyl-N(6)-dimethylallyladenosine(37) in tRNA + (sulfur carrier)-H + 5'-deoxyadenosine + L-methionine + A + S-adenosyl-L-homocysteine + 2 H(+)
- TsaB, tRNA A37 threonylcarbamoyladenosine modification protein TsaB (COG1214): EUBC25_RS04170 (WP_230106946.1, 236 aa)
- TsaC, tRNA A37 threonylcarbamoyladenosine synthetase subunit TsaC/SUA5/YrdC (COG0009; EC 2.7.7.87): EUBC25_RS06765 (WP_230107404.1, 352 aa)
  L-threonine + hydrogencarbonate + ATP = L-threonylcarbamoyladenylate + diphosphate + H2O
- TsaD, tRNA A37 threonylcarbamoyltransferase TsaD (COG0533; EC 2.3.1.234): EUBC25_RS04150 (WP_230106942.1, 343 aa)
  L-threonylcarbamoyladenylate + adenosine(37) in tRNA = N(6)-L-threonylcarbamoyladenosine(37) in tRNA + AMP + H(+)
- TsaE, tRNA A37 threonylcarbamoyladenosine biosynthesis protein TsaE (COG0802): EUBC25_RS04175 (WP_230106947.1, 141 aa)
- TcdA, tRNA A37 threonylcarbamoyladenosine dehydratase (COG1179): EUBC25_RS01420 (WP_230106478.1, 238 aa), EUBC25_RS03925 (WP_230106913.1, 208 aa)
- TrmB, tRNA G46 N7-methylase TrmB (COG0220; EC 2.1.1.33): EUBC25_RS06540 (WP_230107361.1, 227 aa)
  guanosine(46) in tRNA + S-adenosyl-L-methionine = N(7)-methylguanosine(46) in tRNA + S-adenosyl-L-homocysteine
- TrmD, tRNA G37 N-methylase TrmD (COG0336; EC 2.1.1.228): EUBC25_RS00870 (WP_230107521.1, 255 aa)
  guanosine(37) in tRNA + S-adenosyl-L-methionine = N(1)-methylguanosine(37) in tRNA + S-adenosyl-L-homocysteine + H(+)
- MnmA, tRNA U34 2-thiouridine synthase MnmA/TrmU, contains the PP-loop ATPase domain (COG0482; EC 2.8.1.13): EUBC25_RS13155 (WP_230105937.1, 361 aa)
  S-sulfanyl-L-cysteinyl-[protein] + uridine(34) in tRNA + AH2 + ATP = 2-thiouridine(34) in tRNA + L-cysteinyl-[protein] + A + AMP + diphosphate + H(+)
- MnmE, tRNA U34 5-carboxymethylaminomethyl modifying GTPase MnmE/TrmE (COG0486): EUBC25_RS07065 (WP_230107458.1, 464 aa)
- MnmG, tRNA U34 5-carboxymethylaminomethyl modifying enzyme MnmG/GidA (COG0445): EUBC25_RS07060 (WP_230107457.1, 647 aa)
- PcnB, tRNA nucleotidyltransferase/poly(A) polymerase (COG0617; EC 2.7.7.72): EUBC25_RS07705 (WP_230104936.1, 447 aa)
  a tRNA precursor + 2 CTP + ATP = a tRNA with a 3' CCA end + 3 diphosphate
- QueA, S-adenosylmethionine:tRNA-ribosyltransferase-isomerase (queuine synthetase) (COG0809; EC 2.4.99.17): EUBC25_RS03035 (WP_230107536.1, 341 aa)
  7-aminomethyl-7-carbaguanosine(34) in tRNA + S-adenosyl-L-methionine = epoxyqueuosine(34) in tRNA + adenine + L-methionine + 2 H(+)
- QueE, 7-carboxy-7-deazaguanine synthase NrdG/QueE (COG0602; EC:4.3.99.3): EUBC25_RS12685 (WP_230105851.1, 162 aa)
  6-carboxy-5,6,7,8-tetrahydropterin + H(+) = 7-carboxy-7-carbaguanine + NH4(+)
- QueG, Epoxyqueuosine reductase QueG (queuosine biosynthesis) (COG1600; EC 1.17.99.6): EUBC25_RS04655 (WP_230107030.1, 232 aa)
  epoxyqueuosine(34) in tRNA + AH2 = queuosine(34) in tRNA + A + H2O
- SpoU, tRNA G18 (ribose-2'-O)-methylase SpoU (COG0566; EC 2.1.1.34): EUBC25_RS01225 (WP_230106443.1, 252 aa), EUBC25_RS06275 (WP_230107313.1, 268 aa)
  guanosine(18) in tRNA + S-adenosyl-L-methionine = 2'-O-methylguanosine(18) in tRNA + S-adenosyl-L-homocysteine + H(+)
- TadA, tRNA(Arg) A34 adenosine deaminase TadA (COG0590; EC 3.5.4.33): EUBC25_RS06390 (WP_230107335.1, 159 aa)
  adenosine(34) in tRNA + H2O + H(+) = inosine(34) in tRNA + NH4(+)
- RluF, tRNA(Tyr)-35 pseudouridylate synthase RluF (COG1187): EUBC25_RS10320 (WP_230105403.1, 250 aa), EUBC25_RS13915 (WP_230106078.1, 240 aa)
- Tgt, Queuine/archaeosine tRNA-ribosyltransferase (COG0343; EC 2.4.2.29): EUBC25_RS12900 (WP_230105888.1, 377 aa)
  7-aminomethyl-7-carbaguanine + guanosine(34) in tRNA = 7-aminomethyl-7-carbaguanosine(34) in tRNA + guanine
- TilS, tRNA(Ile)-lysidine synthase TilS/MesJ or tRNA-C32 2-thiocytidine synthase TtcA (COG0037; EC 6.3.4.19;EC 2.8.1.-): EUBC25_RS07750 (WP_230104944.1, 476 aa), EUBC25_RS14330 (WP_230106145.1, 244 aa)
  cytidine(34) in tRNA(Ile2) + L-lysine + ATP = lysidine(34) in tRNA(Ile2) + AMP + diphosphate + H(+)
- TmcAL, tRNA(Met) C34-N4-acetylcytidine synthase TmcAL (COG1323; EC 6.3.4.-): EUBC25_RS13310 (WP_230105965.1, 427 aa)
- Trm4, tRNA-C34 or C48 C5-methylase Trm4/Trm9 (COG0144; EC:2.1.1.229;EC 2.1.1.-): EUBC25_RS10550 (WP_230105443.1, 438 aa), EUBC25_RS13910 (WP_230106077.1, 462 aa)
  5-(carboxymethyl)uridine(34) in tRNA + S-adenosyl-L-methionine = 5-(2-methoxy-2-oxoethyl)uridine(34) in tRNA + S-adenosyl-L-homocysteine
- TrmA, tRNA/tmRNA/rRNA uracil-C5-methylase, TrmA/RlmC/RlmD family (COG2265; EC 2.1.1.35;EC 2.1.1.189;EC 2.1.1.190): EUBC25_RS02080 (WP_230106602.1, 464 aa), EUBC25_RS08405 (WP_230105057.1, 459 aa)
  uridine(54) in tRNA + S-adenosyl-L-methionine = 5-methyluridine(54) in tRNA + S-adenosyl-L-homocysteine + H(+); uridine(747) in 23S rRNA + S-adenosyl-L-methionine = 5-methyluridine(747) in 23S rRNA + S-adenosyl-L-homocysteine + H(+); uridine(1939) in 23S rRNA + S-adenosyl-L-methionine = 5-methyluridine(1939) in 23S rRNA + S-adenosyl-L-homocysteine + H(+)
- CmoB, tRNA-U34 carboxymethyltransferase CmoB (COG0500; EC 2.5.1.-): EUBC25_RS07470 (WP_230104892.1, 386 aa)
- TapT, tRNA-U47 aminocarboxypropyltransferase TapT (COG1187; EC:2.5.1.25): EUBC25_RS10320 (WP_230105403.1, 250 aa), EUBC25_RS13915 (WP_230106078.1, 240 aa)
  a uridine in tRNA + S-adenosyl-L-methionine = a 3-[(3S)-3-amino-3-carboxypropyl]uridine in tRNA + S-methyl-5'-thioadenosine + H(+)
- TrmK, tRNA-A22 N1-methylase (COG2384; EC 2.1.1.217): EUBC25_RS12875 (WP_230105883.1, 232 aa)
  adenosine(22) in tRNA + S-adenosyl-L-methionine = N(1)-methyladenosine(22) in tRNA + S-adenosyl-L-homocysteine + H(+)
- TrmL, tRNA(Leu) C34 or U34 (ribose-2'-O)-methylase TrmL, contains SPOUT domain (COG0219; EC 2.1.1.207): EUBC25_RS06365 (WP_230107331.1, 164 aa)
  (1) cytidine(34) in tRNA + S-adenosyl-L-methionine = 2'-O-methylcytidine(34) in tRNA + S-adenosyl-L-homocysteine + H(+). (2) 5-carboxymethylaminomethyluridine(34) in tRNA(Leu) + S-adenosyl-L-methionine = 5-carboxymethylaminomethyl-2'-O-methyluridine(34) in tRNA(Leu) + S-adenosyl-L-homocysteine + H(+)
- TrmN6, tRNA1(Val) A37 N6-methylase TrmN6 (COG4123; EC 2.1.1.223): EUBC25_RS06615 (WP_230107374.1, 256 aa)
  adenosine(37) in tRNA1(Val) + S-adenosyl-L-methionine = N(6)-methyladenosine(37) in tRNA1(Val) + S-adenosyl-L-homocysteine + H(+)
- TrmR, tRNA 5-hydroxyU34 O-methylase TrmR/YrrM (COG4122; EC 2.1.1.-): EUBC25_RS11945 (WP_230105706.1, 213 aa)
- Trm14, tRNA-G6 N2-methylase Trm14 (COG0116; EC 2.1.1.256): EUBC25_RS08735 (WP_230105120.1, 388 aa), EUBC25_RS10410 (WP_230105421.1, 467 aa)
  guanosine(6) in tRNA + S-adenosyl-L-methionine = N(2)-methylguanosine(6) in tRNA + S-adenosyl-L-homocysteine + H(+)
- TruA, tRNA-U38,U39,U40 pseudouridine synthase TruA (COG0101; EC 5.4.99.12): EUBC25_RS00920 (WP_230106386.1, 244 aa), EUBC25_RS03830 (WP_230106896.1, 244 aa), EUBC25_RS09115 (WP_230105180.1, 262 aa)
  uridine(38/39/40) in tRNA = pseudouridine(38/39/40) in tRNA
- TruB, tRNA-U55 pseudouridine synthase TruB (COG0130; EC 5.4.99.25): EUBC25_RS00275 (WP_230106266.1, 301 aa)
  uridine(55) in tRNA = pseudouridine(55) in tRNA
Not found in this genome: MiaE (COG4445), Bud32 (COG3642), Pcc1 (COG2892), Trm11 (COG1041), MnmC (COG4121), QueC (COG0603), QueD (COG0720), QueFC (COG0780), CCA1 (COG1746), Cgi121 (COG1617), Gcd14 (COG2519), Pus10 (COG1258), SEN2 (COG1676), SelU (COG2603), Tan1 (COG1818), Thg1 (COG4021), TiaS (COG1571), TmcA (COG1444), Trl1 (COG5324), Trm5 (COG2520), Trm7 (COG0293), TrmFO (COG1206), TrmJ (COG0565), Dcm (COG0270), CmoM (COG2227), TrmO (COG1720), TrmY (COG1901), Trm1 (COG1867), Trm10 (COG2419), TruD (COG0585), Tyw1 (COG0731), Tyw3 (COG1590),  (COG2117)
